Cysteine Biosynthesis (SMP0644209)

Organism: Escherichia coli (strain K12)
Category: Metabolite Pathway / Metabolic
Propagated by homology from SMP0000821

Description:
The pathway of cysteine biosynthesis is a two-step conversion starting from L-serine and yielding L-cysteine. L-serine biosynthesis is shown for context. L-cysteine can also be synthesized from sulfate derivatives. The process through L-serine involves a serine acetyltransferase that produces a O-acetylserine which reacts together with hydrogen sulfide through a cysteine synthase complex in order to produce L-cysteine and acetic acid. Hydrogen sulfide is produced from a sulfate. Sulfate reacts with sulfate adenylyltransferase to produce adenosine phosphosulfate. This compound in turn is phosphorylated through a adenylyl-sulfate kinase into a phosphoadenosine phosphosulfate which in turn reacts with a phosphoadenosine phosphosulfate reductase to produce a sulfite. The sulfite reacts with a sulfite reductase to produce the hydrogen sulfide. This pathway shows the second step of cysteine biosynthesis (at genetic level). Both cysteine synthase isozymes undergo the positive control by the cysteine-responsive transcription factor CysB. Only cysteine synthase A (CysK) forms a complex with serine acetyltransferase and it is the only cysteine synthase that is required for cell viability with cysteine-free medium. Cysteine synthases may also work as the sulfur scavenging systemfor sulfur starvation by taking sulfur off of L-cysteine.

Proteins:
sulfate:H+ symporter (cysZ, P0A6J3); Glyoxylate/hydroxypyruvate reductase B (ghrB, P37666); Cysteine desulfurase (iscS, P0A6B7); Cysteine synthase A (cysK, P0ABK5); Cysteine synthase B (cysM, P16703); Adenylyl-sulfate kinase (cysC, P0A6J1); Sulfate adenylyltransferase subunit 2 (cysD, P21156)

Compounds and other labels in the diagram:
3-Phosphoglyceric acid; Acetic acid; Acetyl-CoA; Adenosine 3',5'-diphosphate; Adenosine diphosphate; Adenosine phosphosulfate; Adenosine triphosphate; Coenzyme A; Cysteine-S-sulfate; DL-O-Phosphoserine; Hydrogen Ion; Hydrogen sulfide; L-Cysteine; L-Glutamic acid; L-Serine; NAD; NADH; NADP; NADPH; O-Acetylserine; oxidized thioredoxin ; Oxoglutaric acid; Phosphate; Phosphoadenosine phosphosulfate; Phosphohydroxypyruvic acid; Pyridoxal 5'-phosphate; Pyrophosphate; reduced thioredoxin; Sulfate; Sulfite; Thiosulfate; Water

Reactions among these elements:
1. Adenosine triphosphate + Hydrogen Ion + Sulfate => Adenosine phosphosulfate + Pyrophosphate; catalyst: sulfate adenylyltransferase (cysD, cysN)
2. Adenosine phosphosulfate + Adenosine triphosphate => Phosphoadenosine phosphosulfate + Adenosine diphosphate + Hydrogen Ion; catalyst: adenylylsulfate kinase (cysC), Adenylyl-sulfate kinase
3. O-Acetylserine + Thiosulfate => Cysteine-S-sulfate + Acetic acid; catalyst: cysteine synthase B (cysM)
4. O-Acetylserine + Hydrogen sulfide => Hydrogen Ion + Acetic acid + L-Cysteine; catalyst: cysteine synthase (cysM), O-acetylserine sulfhydrylase A (cysK), cysteine synthase B (cysM)
5. O-Acetylserine => Hydrogen Ion + Acetic acid + L-Cysteine; catalyst: cysteine synthase (cysM)

References:
PMID 9205837, PMID 9278503, PMID 16738553